One subsystem of KBase model GCF_001477625.1, a genome-scale metabolic model of Paucibacter sp. KCTC 42545: 14 reactions and 15 genes.
The model file names no subsystems; reactions are grouped by the subsystem or pathway that their identifiers have in BiGG, VMH, KEGG or MetaCyc, so a group may be only a fragment of its pathway.

reaction | equation | compartment | EC | gene rule | PMID
Nicotinamide ribonucleotide phosphohydrolase | H2O + Nicotinamide ribonucleotide → Phosphate + N-Ribosylnicotinamide | cytosol | 3.1.3.5 | AT984_RS15115 and AT984_RS13905 and AT984_RS12965 | -
N-Ribosylnicotinamide:orthophosphate ribosyltransferase | Phosphate + N-Ribosylnicotinamide ⇌ H+ + Nicotinamide + Ribose 1-phosphate | cytosol | 2.4.2.1 | AT984_RS10060 | -
Nicotinamide amidohydrolase | H2O + Nicotinamide → NH3 + Niacin | cytosol | 3.5.1.19, 3.5.1.4 | AT984_RS02640 | -
Nicotinate D-ribonucleoside:orthophosphate ribosyltransferase | Phosphate + Nicotinate D-ribonucleoside ⇌ H+ + Niacin + Ribose 1-phosphate | cytosol | 2.4.2.1 | AT984_RS10060 | -
Nicotinate D-ribonucleotide:diphosphate phosphoribosyltransferase | PPi + Nicotinate ribonucleotide ⇌ PRPP + Niacin | cytosol | 2.4.2.11 | AT984_RS02645 | -
Nicotinate-nucleotide:pyrophosphate phosphoribosyltransferase (carboxylating) | H+ + PRPP + Quinolinate → CO2 + PPi + Nicotinate ribonucleotide | cytosol | 2.4.2.19 | AT984_RS19935 | -
Nicotinate D-ribonucleotide phosphohydrolase | H2O + Nicotinate ribonucleotide → Phosphate + Nicotinate D-ribonucleoside | cytosol | 3.1.3.5 | AT984_RS15115 and AT984_RS13905 and AT984_RS12965 | -
ATP:nicotinamide-nucleotide adenylyltransferase | ATP + Nicotinate ribonucleotide ⇌ PPi + Deamido-NAD | cytosol | 2.7.7.1, 2.7.7.18 | AT984_RS04945 | -
Deamido-NAD+:L-glutamine amido-ligase (AMP-forming) | H2O + ATP + L-Glutamine + Deamido-NAD → NAD + PPi + AMP + L-Glutamate + 2 H+ | cytosol | 6.3.5.1 | AT984_RS04095 | -
deamido-NAD+:ammonia ligase (AMP-forming) | ATP + NH3 + Deamido-NAD → NAD + PPi + AMP + 2 H+ | cytosol | 6.3.1.5, 6.3.5.1 | AT984_RS04095 | -
NADPH:NAD+ oxidoreductase (B-specific) | NAD + NADPH ⇌ NADH + NADP | cytosol | 1.6.1.1, 1.6.1.2, 1.6.1.3 | (AT984_RS17100 and AT984_RS17105) or AT984_RS17095 | -
ATP:NAD+ 2'-phosphotransferase | ATP + NAD ⇌ NADP + ADP + H+ | cytosol | 2.7.1.23 | AT984_RS01710 | -
L-aspartate:oxygen oxidoreductase | O2 + L-Aspartate → H2O2 + H+ + Iminoaspartate | cytosol | 1.4.3.16 | AT984_RS11730 | -
glycerone phosphate:iminosuccinate alkyltransferase (cyclizing) | Glycerone-phosphate + Iminoaspartate → 2 H2O + Phosphate + Quinolinate | cytosol | 2.5.1.72 | AT984_RS11720 | -

Subsystem: Nicotinate and nicotinamide metabolism